# Flagellar assembly - Candidatus Uzinura diaspidicola
KEGG pathway udi02040
Organism: Candidatus Uzinura diaspidicola (Prokaryotes > Bacteria > Bacteroidota > Uzinura)
Genes are placed on KEGG's reference pathway by orthology. The organism may not use every step.
Class: Cellular Processes > Cell motility

Genes:
  rpoD (ASNER_118): RpoD family RNA polymerase sigma factor [K03086]
  rpoN (ASNER_104): RNA polymerase factor sigma-54 [K03092]
